# Aminobenzoate degradation - Helicobacter gastrofelis
KEGG pathway hga00627
Organism: Helicobacter gastrofelis (Prokaryotes > Bacteria > Campylobacterota > Helicobacter)
The steps and any description are KEGG's general ones. This genome's genes are matched to them by orthology.
Only part of this genome's gene assignments is listed here.
Class: Metabolism > Xenobiotics biodegradation and metabolism

[Reactions]
Phenol => 4-Hydroxybenzoate. 4-Hydroxybenzoate <=> Phenol + CO2 (R01238, EC 4.1.1.61). Catalysed by flavin prenyltransferase: paaD (NHP190012_01570).
Benzamide => Benzoate. Benzamide + H2O <=> Benzoate + Ammonia (R05590, EC 3.5.1.4). Catalysed by amidase: amiE (NHP190012_05170).
